Protein biosynthesis > ribosome biogenesis > large ribosomal subunit (LSU)
Davidia involucrata, MapMan bin assignment (PLAZA 5.0)

Identifier: 17.1.2
Parent bin: Protein biosynthesis > ribosome biogenesis
Child terms with annotated genes: Protein biosynthesis > ribosome biogenesis > large ribosomal subunit (LSU) > LSU proteome (146); Protein biosynthesis > ribosome biogenesis > large ribosomal subunit (LSU) > LSU processome (57)

Protein biosynthesis > ribosome biogenesis > large ribosomal subunit (LSU) > LSU proteome (146):
- Dinv43473
- Dinv44342
- Dinv04790
- Dinv41194
- Dinv19677
- Dinv35756
- Dinv40357
- Dinv36733
- Dinv29486
- Dinv29590
- Dinv03632
- Dinv24053
- Dinv26446
- Dinv32269
- Dinv15927
- Dinv28751
- Dinv25950
- Dinv22325
- Dinv07488
- Dinv24841
- Dinv30402
- Dinv04053
- Dinv39161
- Dinv25400
- Dinv38034
- Dinv41060
- Dinv20605
- Dinv30835
- Dinv14827
- Dinv38705
- Dinv44354
- Dinv20351
- Dinv21252
- Dinv18312
- Dinv05085
- Dinv28628
- Dinv02120
- Dinv33055
- Dinv37936
- Dinv38241
- Dinv21232
- Dinv25156
- Dinv16392
- Dinv31400
- Dinv34157
- Dinv22094
- Dinv23001
- Dinv10894
- Dinv34256
- Dinv28821
- Dinv34906
- Dinv16849
- Dinv41818
- Dinv22386
- Dinv32474
- Dinv31710
- Dinv33078
- Dinv21649
- Dinv16355
- Dinv09643
- Dinv06351
- Dinv32349
- Dinv26925
- Dinv27066
- Dinv08042
- Dinv18557
- Dinv36289
- Dinv11770
- Dinv09811
- Dinv25883
- Dinv25460
- Dinv44160
- Dinv13051
- Dinv34671
- Dinv33966
- Dinv29843
- Dinv10041
- Dinv25643
- Dinv12765
- Dinv32627
- Dinv27105
- Dinv31325
- Dinv30822
- Dinv21210
- Dinv17286
- Dinv29428
- Dinv19956
- Dinv35369
- Dinv21361
- Dinv04878
- Dinv34411
- Dinv06543
- Dinv14265
- Dinv32857
- Dinv42554
- Dinv11959
- Dinv35702
- Dinv29080
- Dinv16322
- Dinv34243
- Dinv37790
- Dinv34665
- Dinv43907
- Dinv03966
- Dinv40332
- Dinv07669
- Dinv38543
- Dinv15633
- Dinv43596
- Dinv37283
- Dinv28781
- Dinv16528
- Dinv43810
- Dinv05233
- Dinv33755
- Dinv15236
- Dinv19201
- Dinv29180
- Dinv16643
- Dinv29444
- Dinv11195
- Dinv42576
- Dinv23297
- Dinv19417
- Dinv26281
- Dinv30728
- Dinv31685
- Dinv10967
- Dinv34791
- Dinv32299
- Dinv42508
- Dinv44035
- Dinv29483
- Dinv29714
- Dinv23177
- Dinv33318
- Dinv32742
- Dinv11163
- Dinv14222
- Dinv29809
- Dinv25401
- Dinv17271
- Dinv12791
- Dinv29199
- Dinv35649
- Dinv30251

Protein biosynthesis > ribosome biogenesis > large ribosomal subunit (LSU) > LSU processome (57):
- Dinv01308
- Dinv03491
- Dinv04660
- Dinv04858
- Dinv04870
- Dinv05835
- Dinv07474
- Dinv08310
- Dinv09318
- Dinv09637
- Dinv10307
- Dinv10352
- Dinv11148
- Dinv13365
- Dinv16900
- Dinv18146
- Dinv18297
- Dinv18870
- Dinv19210
- Dinv19350
- Dinv19398
- Dinv19600
- Dinv19828
- Dinv20358
- Dinv20840
- Dinv21810
- Dinv22928
- Dinv22984
- Dinv24261
- Dinv28300
- Dinv30656
- Dinv30999
- Dinv31104
- Dinv31352
- Dinv32150
- Dinv32654
- Dinv33046
- Dinv33444
- Dinv33543
- Dinv33825
- Dinv34945
- Dinv35104
- Dinv35945
- Dinv36321
- Dinv36535
- Dinv37597
- Dinv37798
- Dinv37834
- Dinv37835
- Dinv37873
- Dinv37885
- Dinv39304
- Dinv40211
- Dinv40719
- Dinv40878
- Dinv41137
- Dinv43413
